Organism: Plesiomonas shigelloides 302-73. Proteins placed by automatic annotation (unreviewed entries).

Sub-pathway: AMP from IMP
Step 1 of 2: adenylosuccinate synthase (EC 6.3.4.4). Genes: purA (PLESHI_15884, R8AM77), purA (PLESHI_07615, R8ARN3)
  IMP + L-aspartate + GTP = N(6)-(1,2-dicarboxyethyl)-AMP + GDP + phosphate + 2 H(+) [RHEA:15753]
Step 2 of 2: adenylosuccinate lyase (EC 4.3.2.2). Genes: PLESHI_10820 (R8APV3)
  (2S)-2-[5-amino-1-(5-phospho-beta-D-ribosyl)imidazole-4-carboxamido]succinate = 5-amino-1-(5-phospho-beta-D-ribosyl)imidazole-4-carboxamide + fumarate [RHEA:23920]
  N(6)-(1,2-dicarboxyethyl)-AMP = fumarate + AMP [RHEA:16853]

Pathway: AMP biosynthesis via de novo pathway (purine metabolism) in Plesiomonas shigelloides 302-73.
